GDP-alpha-D-mannose biosynthesis in Trypanosoma conorhini

Class: Nucleotide-sugar biosynthesis. Proteins placed by automatic annotation (unreviewed entries).

Sub-pathway: alpha-D-mannose 1-phosphate from D-fructose 6-phosphate
Step 1 of 2: mannose-6-phosphate isomerase (EC 5.3.1.8). Genes: Tco025E_04244 (A0A3R7L3Q5)
  D-mannose 6-phosphate = D-fructose 6-phosphate [RHEA:12356]
Step 2 of 2: phosphomannomutase (EC 5.4.2.8). Genes: Tco025E_07069 (A0A3R7NWM8)
  alpha-D-mannose 1-phosphate = D-mannose 6-phosphate [RHEA:11140]

Not placed at a step:
Other members. Genes: Tco025E_08398 (A0A422NAF1)
